TCA cycle in Candidatus Competibacteraceae bacterium

Genome GCA_016699715.1 (Gammaproteobacteria); 12 of 16 orthologous groups present.

- GltA, Citrate synthase (COG0372; EC 2.3.3.16): IPM89_01845 (QQS54625.1, 428 aa)
  oxaloacetate + acetyl-CoA + H2O = citrate + CoA + H(+)
- AcnB, Aconitase B (COG1049; EC 4.2.1.3): IPM89_06785 (QQS55490.1, 863 aa)
  citrate = D-threo-isocitrate
- Icd, Isocitrate dehydrogenase (COG0538; EC 1.1.1.42): IPM89_12885 (QQS53738.1, 587 aa)
  D-threo-isocitrate + NADP(+) = 2-oxoglutarate + CO2 + NADPH
- LeuB, Isocitrate dehydrogenase (COG0473; EC 1.1.1.42): IPM89_13380 (QQS53822.1, 359 aa)
  D-threo-isocitrate + NADP(+) = 2-oxoglutarate + CO2 + NADPH
- SucA, 2-oxoglutarate dehydrogenase complex, dehydrogenase (E1) component (COG0567; EC 1.2.4.2): IPM89_11705 (QQS53535.1, 943 aa)
  N(6)-[(R)-lipoyl]-L-lysyl-[protein] + 2-oxoglutarate + H(+) = N(6)-[(R)-S(8)-succinyldihydrolipoyl]-L-lysyl-[protein] + CO2
- SucD, Succinyl-CoA synthetase, alpha subunit (COG0074; EC 6.2.1.5): IPM89_03340 (QQS54889.1, 292 aa)
  succinate + ATP + CoA = succinyl-CoA + ADP + phosphate
- SucC, Succinyl-CoA synthetase, beta subunit (COG0045; EC 6.2.1.5): IPM89_03335 (QQS54888.1, 387 aa)
  succinate + ATP + CoA = succinyl-CoA + ADP + phosphate
- SdhA, Succinate dehydrogenase, flavoprotein subunit (COG1053; EC 1.3.5.1): IPM89_03080 (QQS54842.1, 586 aa), IPM89_08625 (QQS52999.1, 596 aa)
  a quinone + succinate = fumarate + a quinol
- SdhB/FrdB, Succinate dehydrogenase, Fe-S protein subunit (COG0479; EC 1.3.5.1): IPM89_03075 (QQS54841.1, 250 aa), IPM89_08620 (QQS52998.1, 258 aa)
  a quinone + succinate = fumarate + a quinol
- TtdA, Fumarate hydratase class I, N-terminal domain (COG1951; EC 4.2.1.2): IPM89_10100 (QQS53260.1, 504 aa)
  (S)-malate = fumarate + H2O
- FumA, Fumarate hydratase class I, C-terminal domain (COG1838; EC 4.2.1.2): IPM89_10100 (QQS53260.1, 504 aa)
  (S)-malate = fumarate + H2O
- Mdh, Malate dehydrogenase (COG0039; EC 1.1.1.37): IPM89_10895 (QQS53395.1, 328 aa)
  (S)-malate + NAD(+) = oxaloacetate + NADH + H(+)
Not found in this genome: AcnA (COG1048), IcdM (COG2838), FumC (COG0114), AllD (COG2055)
